TRNA-queuosine biosynthesis in Dietzia natronolimnaea

Class: tRNA modification. Proteins placed by automatic annotation (unreviewed entries).

Member: tRNA-guanosine(34) preQ1 transglycosylase (EC 2.4.2.29). Genes: tgt (CEY15_02500, A0A2A2WU98)
  7-aminomethyl-7-carbaguanine + guanosine(34) in tRNA = 7-aminomethyl-7-carbaguanosine(34) in tRNA + guanine [RHEA:24104]
